Glycerophospholipid metabolism - Candidatus Sulfidibacterium hydrothermale
KEGG pathway shyr00564
Organism: Candidatus Sulfidibacterium hydrothermale (Prokaryotes > Bacteria > Bacteroidota > Sulfidibacterium)
Derived from the reference map by orthology, which does not show that the pathway is active here.
Class: Metabolism > Lipid metabolism

Phosphatidylethanolamine (PE) biosynthesis, PA => PS => PE (module M00093, complete in this genome)
1) Phosphatidate => CDP-diacylglycerol. CTP + Phosphatidate <=> Diphosphate + CDP-diacylglycerol (R01799, EC 2.7.7.41). Catalysed by phosphatidate cytidylyltransferase: LA303_05665.
2) CDP-diacylglycerol => Phosphatidylserine. CDP-diacylglycerol + L-Serine <=> CMP + Phosphatidylserine (R01800, EC 2.7.8.8). Catalysed by CDP-diacylglycerol---serine O-phosphatidyltransferase: LA303_01940.
3) Phosphatidylserine => Phosphatidylethanolamine. Phosphatidylserine <=> Phosphatidylethanolamine + CO2 (R02055, EC 4.1.1.65). Catalysed by phosphatidylserine decarboxylase: LA303_01560, LA303_05660.

Further reactions
1,2-Diacyl-sn-glycerol => Phosphatidate. ATP + 1,2-Diacyl-sn-glycerol <=> ADP + Phosphatidate (R02240, EC 2.7.1.107). Catalysed by diacylglycerol kinase (ATP): LA303_04235.
sn-Glycero-3-phosphocholine => sn-Glycerol 3-phosphate + Choline. sn-Glycero-3-phosphocholine + H2O <=> Choline + sn-Glycerol 3-phosphate (R01030, EC 3.1.4.46). Catalysed by glycerophosphoryl diester phosphodiesterase: LA303_03070.
sn-Glycerol 3-phosphate <=> Glycerone phosphate. sn-Glycerol 3-phosphate + NAD+ <=> Glycerone phosphate + NADH + H+ (R00842, EC 1.1.1.94). Catalysed by glycerol-3-phosphate dehydrogenase (NAD(P)+): LA303_09600.
sn-Glycerol 3-phosphate <=> Glycerone phosphate. sn-Glycerol 3-phosphate + NADP+ <=> Glycerone phosphate + NADPH + H+ (R00844, EC 1.1.1.94). Catalysed by glycerol-3-phosphate dehydrogenase (NAD(P)+): LA303_09600.
sn-Glycerol 3-phosphate <=> Glycerone phosphate. sn-Glycerol 3-phosphate + FAD <=> Glycerone phosphate + FADH2 (R00848, EC 1.1.5.3). Catalysed by glycerol-3-phosphate dehydrogenase: LA303_03080.
sn-Glycerol 3-phosphate => CDP-glycerol. CTP + sn-Glycerol 3-phosphate <=> Diphosphate + CDP-glycerol (R00856, EC 2.7.7.39). Catalysed by glycerol-3-phosphate cytidylyltransferase: LA303_09575.
sn-Glycero-3-phosphoethanolamine => Ethanolamine + sn-Glycerol 3-phosphate. sn-Glycero-3-phosphoethanolamine + H2O <=> Ethanolamine + sn-Glycerol 3-phosphate (R01470, EC 3.1.4.46). Catalysed by glycerophosphoryl diester phosphodiesterase: LA303_03070.
Phosphatidylglycerophosphate => Phosphatidylglycerol. Phosphatidylglycerophosphate + H2O <=> Phosphatidylglycerol + Orthophosphate (R02029, EC 3.1.3.27). Catalysed by phosphatidylglycerophosphatase A: LA303_05555.
Phosphatidylglycerol => Cardiolipin. 2 Phosphatidylglycerol <=> Cardiolipin + Glycerol (R07390, EC 2.7.8.-). Catalysed by cardiolipin synthase A/B: LA303_08400.

Modules complete in this genome
Phosphatidylethanolamine (PE) biosynthesis, PA => PS => PE (M00093)
